# ell wall > precursor synthesis > sugar kinases > arabinose-1-kinase

Organism: Physcomitrium patens
Source: MapMan bin assignment (MapMan 3, cosmoss V1.6)

Genes assigned to this bin (2):
- Pp1s15_465V6.1
- Pp1s386_19V6.1

Identifier: 10.1.30.2
Parent bin: cell wall > precursor synthesis > sugar kinases
